Organism: Dyella thiooxydans ATSB10, genome GCF_001641285.1 (Gammaproteobacteria); 40 of 67 orthologous groups of one pathway present.

- DusA, tRNA-dihydrouridine synthase (COG0042; EC 1.3.1.91): ATSB10_RS11250 (WP_063672903.1, 331 aa), ATSB10_RS17330 (WP_063674558.1, 334 aa)
  (1) 5,6-dihydrouridine(20) in tRNA + NADP(+) = uridine(20) in tRNA + NADPH + H(+). (2) 5,6-dihydrouridine(20) in tRNA + NAD(+) = uridine(20) in tRNA + NADH + H(+)
- MiaA, tRNA A37 N6-isopentenylltransferase MiaA (COG0324; EC 2.5.1.75): ATSB10_RS01160 (WP_063670047.1, 316 aa)
  adenosine(37) in tRNA + dimethylallyl diphosphate = N(6)-dimethylallyladenosine(37) in tRNA + diphosphate
- MiaB, tRNA A37 methylthiotransferase MiaB (COG0621; EC 2.8.4.3): ATSB10_RS01510 (WP_063670108.1, 447 aa), ATSB10_RS10210 (WP_083966173.1, 448 aa)
  N(6)-dimethylallyladenosine(37) in tRNA + (sulfur carrier)-SH + AH2 + 2 S-adenosyl-L-methionine = 2-methylsulfanyl-N(6)-dimethylallyladenosine(37) in tRNA + (sulfur carrier)-H + 5'-deoxyadenosine + L-methionine + A + S-adenosyl-L-homocysteine + 2 H(+)
- TsaB, tRNA A37 threonylcarbamoyladenosine modification protein TsaB (COG1214): ATSB10_RS18705 (WP_063674206.1, 232 aa)
- TsaC, tRNA A37 threonylcarbamoyladenosine synthetase subunit TsaC/SUA5/YrdC (COG0009; EC 2.7.7.87): ATSB10_RS05180 (WP_083966086.1, 330 aa), ATSB10_RS13315 (WP_063673261.1, 190 aa)
  L-threonine + hydrogencarbonate + ATP = L-threonylcarbamoyladenylate + diphosphate + H2O
- TsaD, tRNA A37 threonylcarbamoyltransferase TsaD (COG0533; EC 2.3.1.234): ATSB10_RS12480 (WP_236886419.1, 352 aa)
  L-threonylcarbamoyladenylate + adenosine(37) in tRNA = N(6)-L-threonylcarbamoyladenosine(37) in tRNA + AMP + H(+)
- TsaE, tRNA A37 threonylcarbamoyladenosine biosynthesis protein TsaE (COG0802): ATSB10_RS06015 (WP_063671266.1, 163 aa)
- TcdA, tRNA A37 threonylcarbamoyladenosine dehydratase (COG1179): ATSB10_RS06295 (WP_063671353.1, 263 aa)
- Bud32, tRNA A37 threonylcarbamoyltransferase component Bud32 (COG3642): ATSB10_RS02585 (WP_063670303.1, 254 aa)
- TrmB, tRNA G46 N7-methylase TrmB (COG0220; EC 2.1.1.33): ATSB10_RS11455 (WP_063672945.1, 241 aa)
  guanosine(46) in tRNA + S-adenosyl-L-methionine = N(7)-methylguanosine(46) in tRNA + S-adenosyl-L-homocysteine
- TrmD, tRNA G37 N-methylase TrmD (COG0336; EC 2.1.1.228): ATSB10_RS08045 (WP_063671936.1, 257 aa)
  guanosine(37) in tRNA + S-adenosyl-L-methionine = N(1)-methylguanosine(37) in tRNA + S-adenosyl-L-homocysteine + H(+)
- MnmA, tRNA U34 2-thiouridine synthase MnmA/TrmU, contains the PP-loop ATPase domain (COG0482; EC 2.8.1.13): ATSB10_RS03130 (WP_063670393.1, 370 aa)
  S-sulfanyl-L-cysteinyl-[protein] + uridine(34) in tRNA + AH2 + ATP = 2-thiouridine(34) in tRNA + L-cysteinyl-[protein] + A + AMP + diphosphate + H(+)
- MnmE, tRNA U34 5-carboxymethylaminomethyl modifying GTPase MnmE/TrmE (COG0486): ATSB10_RS14240 (WP_236886429.1, 449 aa)
- MnmG, tRNA U34 5-carboxymethylaminomethyl modifying enzyme MnmG/GidA (COG0445): ATSB10_RS15085 (WP_063673566.1, 624 aa)
- PcnB, tRNA nucleotidyltransferase/poly(A) polymerase (COG0617; EC 2.7.7.72): ATSB10_RS06055 (WP_205631129.1, 442 aa), ATSB10_RS12425 (WP_063673105.1, 409 aa)
  a tRNA precursor + 2 CTP + ATP = a tRNA with a 3' CCA end + 3 diphosphate
- QueA, S-adenosylmethionine:tRNA-ribosyltransferase-isomerase (queuine synthetase) (COG0809; EC 2.4.99.17): ATSB10_RS09860 (WP_063672440.1, 347 aa)
  7-aminomethyl-7-carbaguanosine(34) in tRNA + S-adenosyl-L-methionine = epoxyqueuosine(34) in tRNA + adenine + L-methionine + 2 H(+)
- QueC, 7-cyano-7-deazaguanine synthase (queuosine biosynthesis) (COG0603; EC 6.3.4.20): ATSB10_RS10785 (WP_063672724.1, 227 aa)
  7-carboxy-7-carbaguanine + NH4(+) + 2 ATP = 7-cyano-7-carbaguanine + 2 AMP + 2 diphosphate + 2 H(+)
- QueD, 6-pyruvoyl-tetrahydropterin synthase (COG0720; EC 4.1.2.50): ATSB10_RS13260 (WP_063673251.1, 120 aa)
  7,8-dihydroneopterin 3'-triphosphate + H2O = 6-carboxy-5,6,7,8-tetrahydropterin + triphosphate + acetaldehyde + 2 H(+)
- QueE, 7-carboxy-7-deazaguanine synthase NrdG/QueE (COG0602; EC:4.3.99.3): ATSB10_RS10790 (WP_063674442.1, 223 aa)
  6-carboxy-5,6,7,8-tetrahydropterin + H(+) = 7-carboxy-7-carbaguanine + NH4(+)
- QueFC, NADPH-dependent 7-cyano-7-deazaguanine reductase QueF, C-terminal domain (COG0780; EC 1.7.1.13): ATSB10_RS15660 (WP_063673668.1, 273 aa)
  7-aminomethyl-7-carbaguanine + 2 NADP(+) = 7-cyano-7-carbaguanine + 2 NADPH + 3 H(+)
- QueG, Epoxyqueuosine reductase QueG (queuosine biosynthesis) (COG1600; EC 1.17.99.6): ATSB10_RS06025 (WP_063671269.1, 357 aa)
  epoxyqueuosine(34) in tRNA + AH2 = queuosine(34) in tRNA + A + H2O
- SpoU, tRNA G18 (ribose-2'-O)-methylase SpoU (COG0566; EC 2.1.1.34): ATSB10_RS01380 (WP_063670084.1, 248 aa)
  guanosine(18) in tRNA + S-adenosyl-L-methionine = 2'-O-methylguanosine(18) in tRNA + S-adenosyl-L-homocysteine + H(+)
- TadA, tRNA(Arg) A34 adenosine deaminase TadA (COG0590; EC 3.5.4.33): ATSB10_RS05265 (WP_063671066.1, 162 aa), ATSB10_RS18380 (WP_063674578.1, 185 aa)
  adenosine(34) in tRNA + H2O + H(+) = inosine(34) in tRNA + NH4(+)
- RluF, tRNA(Tyr)-35 pseudouridylate synthase RluF (COG1187): ATSB10_RS01135 (WP_063670042.1, 251 aa), ATSB10_RS03080 (WP_063670382.1, 465 aa), ATSB10_RS06550 (WP_063671434.1, 234 aa), ATSB10_RS15985 (WP_063673726.1, 178 aa), ATSB10_RS16080 (WP_063673743.1, 239 aa)
- Tgt, Queuine/archaeosine tRNA-ribosyltransferase (COG0343; EC 2.4.2.29): ATSB10_RS08770 (WP_063672191.1, 374 aa)
  7-aminomethyl-7-carbaguanine + guanosine(34) in tRNA = 7-aminomethyl-7-carbaguanosine(34) in tRNA + guanine
- TilS, tRNA(Ile)-lysidine synthase TilS/MesJ or tRNA-C32 2-thiocytidine synthase TtcA (COG0037; EC 6.3.4.19;EC 2.8.1.-): ATSB10_RS09140 (WP_063672287.1, 425 aa), ATSB10_RS12935 (WP_063673195.1, 293 aa)
  cytidine(34) in tRNA(Ile2) + L-lysine + ATP = lysidine(34) in tRNA(Ile2) + AMP + diphosphate + H(+)
- Trm4, tRNA-C34 or C48 C5-methylase Trm4/Trm9 (COG0144; EC:2.1.1.229;EC 2.1.1.-): ATSB10_RS13345 (WP_063673266.1, 435 aa)
  5-(carboxymethyl)uridine(34) in tRNA + S-adenosyl-L-methionine = 5-(2-methoxy-2-oxoethyl)uridine(34) in tRNA + S-adenosyl-L-homocysteine
- Trm7, tRNA-C32/G34 (ribose-2'-O)-methylase Trm7 (COG0293; EC 2.1.1.205): ATSB10_RS03905 (WP_063670651.1, 216 aa)
  cytidine(32)/guanosine(34) in tRNA + 2 S-adenosyl-L-methionine = 2'-O-methylcytidine(32)/2'-O-methylguanosine(34) in tRNA + 2 S-adenosyl-L-homocysteine + 2 H(+)
- TrmA, tRNA/tmRNA/rRNA uracil-C5-methylase, TrmA/RlmC/RlmD family (COG2265; EC 2.1.1.35;EC 2.1.1.189;EC 2.1.1.190): ATSB10_RS04155 (WP_063670713.1, 436 aa)
  uridine(54) in tRNA + S-adenosyl-L-methionine = 5-methyluridine(54) in tRNA + S-adenosyl-L-homocysteine + H(+); uridine(747) in 23S rRNA + S-adenosyl-L-methionine = 5-methyluridine(747) in 23S rRNA + S-adenosyl-L-homocysteine + H(+); uridine(1939) in 23S rRNA + S-adenosyl-L-methionine = 5-methyluridine(1939) in 23S rRNA + S-adenosyl-L-homocysteine + H(+)
- TrmJ, tRNA-C32,U32 (ribose-2'-O)-methylase TrmJ or a related methyltransferase (COG0565; EC 2.1.1.200): ATSB10_RS00035 (WP_063669860.1, 254 aa)
  (1) cytidine(32) in tRNA + S-adenosyl-L-methionine = 2'-O-methylcytidine(32) in tRNA + S-adenosyl-L-homocysteine + H(+). (2) uridine(32) in tRNA + S-adenosyl-L-methionine = 2'-O-methyluridine(32) in tRNA + S-adenosyl-L-homocysteine + H(+)
- Dcm, tRNA-C38 C5-methylase DNMT2/TRDMT1 (COG0270; EC 2.1.1.204): ATSB10_RS15445 (WP_236886440.1, 553 aa)
  cytidine(38) in tRNA + S-adenosyl-L-methionine = 5-methylcytidine(38) in tRNA + S-adenosyl-L-homocysteine + H(+)
- CmoM, tRNA-U34 5-carboxymethoxyuridine methylase CmoM (COG2227; EC:2.1.1.-): ATSB10_RS04285 (WP_063670750.1, 224 aa), ATSB10_RS05655 (WP_063671159.1, 316 aa), ATSB10_RS08010 (WP_063671924.1, 236 aa), ATSB10_RS11270 (WP_063672911.1, 200 aa), ATSB10_RS18610 (WP_236886458.1, 211 aa)
- TapT, tRNA-U47 aminocarboxypropyltransferase TapT (COG1187; EC:2.5.1.25): ATSB10_RS01135 (WP_063670042.1, 251 aa), ATSB10_RS03080 (WP_063670382.1, 465 aa), ATSB10_RS06550 (WP_063671434.1, 234 aa), ATSB10_RS15985 (WP_063673726.1, 178 aa), ATSB10_RS16080 (WP_063673743.1, 239 aa)
  a uridine in tRNA + S-adenosyl-L-methionine = a 3-[(3S)-3-amino-3-carboxypropyl]uridine in tRNA + S-methyl-5'-thioadenosine + H(+)
- TrmL, tRNA(Leu) C34 or U34 (ribose-2'-O)-methylase TrmL, contains SPOUT domain (COG0219; EC 2.1.1.207): ATSB10_RS13065 (WP_063673217.1, 157 aa)
  (1) cytidine(34) in tRNA + S-adenosyl-L-methionine = 2'-O-methylcytidine(34) in tRNA + S-adenosyl-L-homocysteine + H(+). (2) 5-carboxymethylaminomethyluridine(34) in tRNA(Leu) + S-adenosyl-L-methionine = 5-carboxymethylaminomethyl-2'-O-methyluridine(34) in tRNA(Leu) + S-adenosyl-L-homocysteine + H(+)
- TrmR, tRNA 5-hydroxyU34 O-methylase TrmR/YrrM (COG4122; EC 2.1.1.-): ATSB10_RS14720 (WP_063673505.1, 219 aa), ATSB10_RS18330 (WP_063674148.1, 230 aa)
- TrmY, tRNA pseudouridine-54 N-methylase (COG1901; EC 2.1.1.257): ATSB10_RS07130 (WP_063671632.1, 197 aa)
  pseudouridine(54) in tRNA + S-adenosyl-L-methionine = N(1)-methylpseudouridine(54) in tRNA + S-adenosyl-L-homocysteine + H(+)
- Trm14, tRNA-G6 N2-methylase Trm14 (COG0116; EC 2.1.1.256): ATSB10_RS00600 (WP_063669949.1, 728 aa)
  guanosine(6) in tRNA + S-adenosyl-L-methionine = N(2)-methylguanosine(6) in tRNA + S-adenosyl-L-homocysteine + H(+)
- TruA, tRNA-U38,U39,U40 pseudouridine synthase TruA (COG0101; EC 5.4.99.12): ATSB10_RS01595 (WP_063670122.1, 255 aa)
  uridine(38/39/40) in tRNA = pseudouridine(38/39/40) in tRNA
- TruB, tRNA-U55 pseudouridine synthase TruB (COG0130; EC 5.4.99.25): ATSB10_RS02830 (WP_063670340.1, 307 aa)
  uridine(55) in tRNA = pseudouridine(55) in tRNA
- TruD, tRNA(Glu) U13 pseudouridine synthase TruD (COG0585; EC 5.4.99.27): ATSB10_RS03865 (WP_063670640.1, 338 aa)
  uridine(13) in tRNA = pseudouridine(13) in tRNA
Not found in this genome: MiaE (COG4445), Pcc1 (COG2892), Trm11 (COG1041), MnmC (COG4121), CCA1 (COG1746), Cgi121 (COG1617), Gcd14 (COG2519), Pus10 (COG1258), SEN2 (COG1676), SelU (COG2603), Tan1 (COG1818), Thg1 (COG4021), TiaS (COG1571), TmcA (COG1444), TmcAL (COG1323), Trl1 (COG5324), Trm5 (COG2520), TrmFO (COG1206), CmoB (COG0500), TrmK (COG2384), TrmN6 (COG4123), TrmO (COG1720), Trm1 (COG1867), Trm10 (COG2419), Tyw1 (COG0731), Tyw3 (COG1590),  (COG2117)

Pathway or system: tRNA modification.
